Organism: Trifolium pratense
Source: RedcloverCyc enzyme list, placed on PMN pathways by enzyme name (computationally predicted pathway/genome database)

Steps:
1. methylsalicylate + H2O => H+ + salicylate + methanol (EC 3.1.1.1)
   enzyme: methylsalicylate esterase, encoded by TP57577_TGAC_V2_GENE30324, TP57577_TGAC_V2_GENE30325, TP57577_TGAC_V2_GENE30327, TP57577_TGAC_V2_GENE40419, TP57577_TGAC_V2_GENE20339
2. acibenzolar-S-methyl + H2O => acibenzolar + methanol (EC 3.1.1.1)
   no enzyme is linked to this step in the database

Genes (5): TP57577_TGAC_V2_GENE30324, TP57577_TGAC_V2_GENE30325, TP57577_TGAC_V2_GENE30327, TP57577_TGAC_V2_GENE40419, TP57577_TGAC_V2_GENE20339

The pathway described above is: methylsalicylate degradation

Identifier: PWY18C3-24
Pathway class: Metabolic Clusters; Phenylpropanoid Derivative Degradation
Linked pathways: methylsalicylate -> methylsalicylate biosynthesis
Expected taxonomic range: Magnoliopsida
Expected taxonomic range: Magnoliopsida
References: PMID 2088175, 11459065, 7858199, 17746925, 9489012, 12297650, 18631626, 8758979, 8624439, 17108957, 15337097, 17834449, 12837250, 22785561, 22699612, 19820324, 21535470, 25584724, 27303403, 20687805, 19131332, 17916738, 14673096, 12223676, 15668381, 20621100

Summary (from the reference record of this pathway):
The conversion of methylsalicylate to salicylate is part of the systemic acquired resistance (SAR) in plants. Plant defense is based on the interaction between pathogen and host on the molecular level, often referred to as gene-for-gene interaction [PMID 2088175] which elicits a response such as ion flux changes, increased production of reactive oxygen species (ROS) or the release/production of salicylate, nitric oxide and increased expression of pathogen related (PR) genes [PMID 11459065]. The hydroxybenzoate salicylate has been recognized as a stress hormone that functions as a signal in the SAR pathway in plants [PMID 7858199]. It has been proposed to be involved in the activation of plant defensive actions at both the infection as well as distal, uninfected sites, hence acting systemically. Plants attacked by pathogens often accumulate high amounts of salicylate [PMID 17746925]. Salicylate can be metabolized in plants in various ways and may occur as a methylated [PMID 9489012] (see methylsalicylate biosynthesis) or glucose conjugated compound [PMID 12297650] (compare also with phenylpropanoid volatiles glycoconjugation (tomato)). The expression of pathogen related (PR) genes in tobacco when infected with the tobacco mosaic virus (TMV) is similar to PR gene expressions after treatment with exogenous salicylate [PMID 18631626]. At the same time levels of methylsalicylate rise up in response to pathogen invasion. Aside from pathogen infections systemic acquired resistance (SAR) has been reported to be induced by a number of chemicals such as the above mentioned salicylate but also the synthetic compound acibenzolar-S-methyl [PMID 8758979] and at least for local resistance 2,2,2,2'-tetra-fluoroacetophenone [PMID 20687805, 19131332]. The former is widely used in agriculture because of its low toxicological impact on plants compared to commercially used pesticides [PMID 8624439]. The plant immune system is fine-tuned to attacks of pathogens and may respond directly or indirectly in various ways, for instance in form of a hypersensitive response (HR) [PMID 17108957]. There are still many open questions regarding the SAR immune response in plants but a clearer picture of the process has been obtained over the last years (reviewed in [PMID 7858199]). Although salicylate has been reported to be involved in many developmental processes in plants including thermogenesis [PMID 17834449] and stresses of biotic or abiotic nature the main focus of research was upon its role in plant immune responses and respective signaling pathways. The mechanism through which salicylate operates in the SAR immune response appears to be via methylsalicylate, which functions as a mobile signal in the phloem [PMID 17916738] and is re-converted to salicylate at the target issues by the action of the methylsalicylate esterase. The released salicylate then initiates the SAR response and induces the expression of NPR genes [PMID 15337097]. The latter, particularly NPR1 might be induced via redox changes [PMID 12837250] and has also been shown to interact with other NPR genes [PMID 22785561, 22699612]. However, not all immune responses in plants are upregulated in the same way. Some defense related pathways are responsive to salicylate but independent of NPR1 [PMID 19820324, 21535470]. Consequently, salicylate may not act as an receptor in the traditional sense but through many targets in various developmental processes related to biochemistry, physiology and pathology in plants and animals ([PMID 14673096, 25584724] and summarized in [PMID 27303403]). The purified methylsalicylate esterase from Nicotiana tabacum (SABP2) [PMID 12223676] was studied with respect to local and systemic resistance against the tobacco mosaic virus (TMV) [PMID 14673096]. Biochemical and structural research of the protein revealed the high affinity towards salicylate which allows the regulation of the enzyme at distal, unaffected tissues. The catalytic triad characteristic for the α/β hydrolase superfamily (Ser-81, His-238, and Asp-210) was present in SABP2 with Ser-81 being determined as essential for esterase activity [PMID 15668381]. The SABP2 encoded protein was shown to also catalyze the conversion of acibenzolar-S-methyl to acibenzolar. Interestingly, SABP2 silenced plants treated with acibenzolar-S-methyl (ASM) were unable to induce the expression of pathogenesis related (PR) genes, especially PR-1 whereas the same plants treated with the esterase product, i.e. acibenzolar elicit a SAR response. This indicates that the SABP2 encoded methylsalicylate esterase does not act as receptor in the SAR immune response but rather as a biochemical mediator in the SAR signaling pathway [PMID 20621100]. In contrast to tobacco which has very low concentrations of salicylate in non-induced tissues, potato (Solanum tuberosum) contains naturally rather high amounts of salicylate. Nevertheless, the methylsalicyl esterase (MES1) characterized from potato exhibited not only comparable biochemical properties but also, via its catalyzed reaction to form salicylate from methylsalicylate, elicited corresponding immune responses in this plant. In general, silencing of MES1 in Solanum tuberosum resulted in a different SAR, increased the level of methylsalicylate at induced leaves under concurrent decreased levels of salicylate at distal, untreated tissues and diminished the expression of pathogen-related (PR) genes, e.g. PR-1 [PMID 20687805].
